Heme biosynthesis in Candidatus Nomurabacteria bacterium

Genome GCA_016699085.1 (Other_Bacteria); 1 of 14 orthologous groups present.

- GlnS, Glutamyl-tRNA synthetase (COG0008; EC 6.1.1.17): IPF86_03810 (QQR50177.1, 485 aa)
  tRNA(Glu) + L-glutamate + ATP = L-glutamyl-tRNA(Glu) + AMP + diphosphate
Not found in this genome: HemA (COG0373), HemL (COG0001), HemB (COG0113), HemC (COG0181), HemD (COG1587), HemE (COG0407), HemF (COG0408), HemN (COG0635), FldA (COG0716), HemY (COG1232), HemJ (COG1981), HemH (COG0276), CysG2 (COG1648)
